# Neuroactive ligand signaling - Cucumis sativus (cucumber)
KEGG pathway csv04082
Organism: Cucumis sativus (cucumber) (Eukaryotes > Plants > Eudicots > Cucumber family)
The steps and any description are KEGG's general ones. This genome's genes are matched to them by orthology.
Class: Environmental Information Processing > Signaling molecules and interaction

[Interactions and regulation (reference wiring, genes placed by orthology)]
- 4-Aminobutanoate is linked to 101202871 [SLC32A] group (101202871 [SLC32A], 101204828 [SLC32A], 101205921 [SLC32A], 101213895 [SLC32A], 101219387 [SLC32A], 101219644 [SLC32A], 105435478 [SLC32A], 116403780 [SLC32A]) (relation type not given).
- Glycine is linked to 101202871 [SLC32A] group (relation type not given).

[Genes]
- 101218729: guanine nucleotide-binding protein subunit beta-2 [K04536]
- 101202871: amino acid transporter AVT1C [K15015]
- 101204828: amino acid transporter AVT1I [K15015]
- 101205921: amino acid transporter AVT1J isoform X2 [K15015]
- 101213895: amino acid transporter AVT1A isoform X1 [K15015]
- 101219387: amino acid transporter AVT1A isoform X1 [K15015]
- 101219644: amino acid transporter AVT1C [K15015]
- 105435478: amino acid transporter AVT1I [K15015]
- 116403780: amino acid transporter AVT1I-like [K15015]
